A KEGG organism pathway
Organism: Ceratosolen solmsi marchali (fig wasp) (Eukaryotes > Animals > Insects > Hymenoptera)
Genes are placed on KEGG's reference pathway by orthology. The organism may not use every step.

## Reactions
(Glc)3 (GlcNAc)2 (Man)9 (PP-Dol)1 + Protein asparagine => Dolichyl diphosphate + (Glc)3 (GlcNAc)2 (Man)9 (Asn)1. Protein asparagine + G00008 <=> Dolichyl diphosphate + G00009 (R05976, EC 2.4.99.18). Catalysed by dolichyl-diphosphooligosaccharide---protein glycosyltransferase: Stt3A (105361002), Stt3B (105364681); dolichyl-diphosphooligosaccharide---protein glycosyltransferase subunit 1 (ribophorin I): 105360642; dolichyl-diphosphooligosaccharide---protein glycosyltransferase subunit 2 (ribophorin II): OstDelta (105366774); dolichyl-diphosphooligosaccharide---protein glycosyltransferase subunit DDOST/WBP1: Ost48 (105361884); dolichyl-diphosphooligosaccharide---protein glycosyltransferase subunit MAGT1/TUSC3: Ostgamma (105365621); oligosaccharyltransferase complex subunit OSTC: 105363653; transmembrane protein 258: kud (105360210); dolichyl-diphosphooligosaccharide--protein glycosyltransferase subunit KCP2: 105362167.
(GlcNAc)2 (Man)9 (Asn)1 => (GlcNAc)2 (Man)8 (Asn)1. H2O + G00011 <=> D-Mannose + G10694 (R06722, EC 3.2.1.209). Catalysed by endoplasmic reticulum Man9GlcNAc2 1,2-alpha-mannosidase: alpha-Man-Ib (105360197).
(GlcNAc)2 (Man)8 (Asn)1 => (GlcNAc)2 (Man)5 (Asn)1. G10694 + 3 H2O <=> G00012 + 3 D-Mannose (R12479, EC 3.2.1.113). Catalysed by mannosyl-oligosaccharide alpha-1,2-mannosidase: alpha-Man-Ia (105366138).
(GlcNAc)2 (Man)5 (Asn)1 => (GlcNAc)3 (Man)5 (Asn)1. UDP-N-acetyl-D-glucosamine + G00012 <=> UDP + G00013 (R05983, EC 2.4.1.101). Catalysed by alpha-1,3-mannosyl-glycoprotein beta-1,2-N-acetylglucosaminyltransferase: Mgat1 (105366822).
(GlcNAc)3 (Man)5 (Asn)1 => (GlcNAc)3 (Man)3 (Asn)1. G00013 + 2 H2O <=> G00014 + 2 alpha-D-Mannose (R05984, EC 3.2.1.114). Catalysed by alpha-mannosidase II: alpha-Man-IIa (105364669).
(GlcNAc)3 (Man)3 (Asn)1 => (GlcNAc)4 (Man)3 (Asn)1. UDP-N-acetyl-D-glucosamine + G00014 <=> UDP + G00015 (R05985, EC 2.4.1.143). Catalysed by alpha-1,6-mannosyl-glycoprotein beta-1,2-N-acetylglucosaminyltransferase: Mgat2 (105359742).
(GlcNAc)4 (Man)3 (Asn)1 => Core fucose. GDP-L-fucose + G00015 <=> GDP + Core fucose (R05988, EC 2.4.1.68). Catalysed by glycoprotein 6-alpha-L-fucosyltransferase: FucT6 (105360938).
(GlcNAc)4 (Man)3 (Xyl)1 (Asn)1 => (GlcNAc)4 (LFuc)1 (Man)3 (Xyl)1 (Asn)1. GDP-L-fucose + G00179 <=> GDP + G13056 (R09318, EC 2.4.1.214). Catalysed by glycoprotein 3-alpha-L-fucosyltransferase: FucTA (105360968).
(GlcNAc)3 (Man)3 (Asn)1 => (GlcNAc)3 (LFuc)1 (Man)3 (Asn)1. GDP-L-fucose + G00014 <=> GDP + G10770 (R09319, EC 2.4.1.68). Catalysed by glycoprotein 6-alpha-L-fucosyltransferase: FucT6.
(Gal)1 (GlcNAc)3 (LFuc)1 (Man)3 (Asn)1 => (Gal)1 (GlcNAc)2 (LFuc)1 (Man)3 (Asn)1. G13057 + H2O <=> N-Acetyl-D-glucosamine + G13058 (R09323, EC 3.2.1.52). Catalysed by hexosaminidase: 105368310.
(Gal)1 (GlcNAc)2 (LFuc)1 (Man)3 (Asn)1 => (Gal)1 (GlcNAc)2 (LFuc)2 (Man)3 (Asn)1. GDP-L-fucose + G13058 <=> GDP + G13059 (R09324, EC 2.4.1.-). Catalysed by alpha-1,3-fucosyltransferase: 105366962.
(GlcNAc)3 (LFuc)1 (Man)3 (Asn)1 => (GlcNAc)3 (LFuc)2 (Man)3. GDP-L-fucose + G10770 <=> GDP + G05477 (R11318, EC 2.4.1.214). Catalysed by glycoprotein 3-alpha-L-fucosyltransferase: FucTA.
(GlcNAc)3 (LFuc)2 (Man)3 => (GlcNAc)2 (LFuc)2 (Man)3 (Asn)1. G05477 + H2O <=> G10920 + N-Acetyl-D-glucosamine (R11317, EC 3.2.1.52). Catalysed by beta-hexosaminidase Fdl: fdl (105361504).
UDP-N-acetyl-D-glucosamine + N-Acetyl-D-glucosaminyldiphosphodolichol <=> UDP + N,N'-Chitobiosyldiphosphodolichol (R05970, EC 2.4.1.141). Catalysed by beta-1,4-N-acetylglucosaminyltransferase: Alg13 (105364710); beta-1,4-N-acetylglucosaminyltransferase: Alg14 (105362551).
GDP-D-mannose + N,N'-Chitobiosyldiphosphodolichol <=> GDP + G00003 (R05972, EC 2.4.1.142). Catalysed by beta-1,4-mannosyltransferase: 105366973.
GDP-D-mannose + G00003 <=> GDP + G00004 (R05973, EC 2.4.1.132). Catalysed by alpha-1,3/alpha-1,6-mannosyltransferase: Alg2 (105367225).
UDP-N-acetyl-D-glucosamine + G00015 <=> UDP + G00020 (R05987, EC 2.4.1.145). Catalysed by alpha-1,3-mannosylglycoprotein beta-1,4-N-acetylglucosaminyltransferase A/B: Mgat4a (105359848).
G00005 + GDP-D-mannose <=> G10526 + GDP (R06127, EC 2.4.1.131). Catalysed by alpha-1,2-mannosyltransferase: Alg11 (105359155).
G10526 + GDP-D-mannose <=> G00006 + GDP (R06128, EC 2.4.1.131). Catalysed by alpha-1,2-mannosyltransferase: Alg11.
GDP-D-mannose + G00004 <=> GDP + G00005 (R06238, EC 2.4.1.257). Catalysed by alpha-1,3/alpha-1,6-mannosyltransferase: Alg2.
Dolichyl phosphate D-mannose + G00006 <=> Dolichyl phosphate + G10595 (R06258, EC 2.4.1.258). Catalysed by alpha-1,3-mannosyltransferase: Alg3 (105360913).
Dolichyl phosphate D-mannose + G10596 <=> Dolichyl phosphate + G10597 (R06260, EC 2.4.1.260). Catalysed by alpha-1,6-mannosyltransferase: Alg12 (105367648).
Dolichyl phosphate D-mannose + G10597 <=> Dolichyl phosphate + G00007 (R06261, EC 2.4.1.261). Catalysed by alpha-1,2-mannosyltransferase: Alg9 (105365187).

## Interactions and regulation (reference wiring, genes placed by orthology)
alpha-Man-Ib is linked to alpha-Man-Ia (relation type not given).
alpha-Man-Ia is linked to Mgat1 (relation type not given).
Mgat1 is linked to alpha-Man-IIa (relation type not given).
alpha-Man-IIa is linked to Mgat2 (relation type not given).
FucTA is linked to Hexo1/105363142 [HEXA_B]/105365691 [HEXA_B] (relation type not given).

## Other genes on the map
105363142: beta-hexosaminidase subunit beta-like [K12373; EC 3.2.1.52]
105365691: LOW QUALITY PROTEIN: chitooligosaccharidolytic beta-N-acetylglucosaminidase [K12373; EC 3.2.1.52]
Hexo1 (105368113): chitooligosaccharidolytic beta-N-acetylglucosaminidase [K12373; EC 3.2.1.52]

## Compounds on the reference map, across all species
(GlcNAc)2 (Man)9 (Asn)1; (GlcNAc)2 (Man)5 (Asn)1; (GlcNAc)3 (Man)5 (Asn)1; (GlcNAc)3 (Man)3 (Asn)1; (GlcNAc)4 (Man)3 (Asn)1; Core fucose; (Gal)2 (GlcNAc)4 (LFuc)1 (Man)3 (Asn)1; (GlcNAc)4 (Man)3 (Xyl)1 (Asn)1; (GlcNAc)2 (Man)9 (Asn)1; (GlcNAc)3 (LFuc)2 (Man)3; (GlcNAc)2 (LFuc)1 (Man)3 (Xyl)1 (Asn)1; (GlcNAc)2 (Man)8 (Asn)1; (Gal)2 (GlcNAc)4 (LFuc)1 (Man)3 (Neu5Ac)2 (Asn)1; (GlcNAc)3 (LFuc)1 (Man)3 (Asn)1; (GlcNAc)2 (Man)10 (Asn)1; (GlcNAc)2 (LFuc)2 (Man)3 (Asn)1; (GalNAc)2 (GlcNAc)4 (LFuc)1 (Man)3 (Asn)1; (GlcNAc)2 (Man)13 (Asn)1; (GalNAc)2 (GlcNAc)4 (LFuc)1 (Man)3 (S)2 (Asn)1; (Gal)2 (GlcNAc)4 (LFuc)3 (Man)3 (Xyl)1 (Asn)1; (GlcNAc)2 (Man)15 (Asn)1; (GlcNAc)2 (Man)15 (Asn)1; (GlcNAc)2 (Man)19 (Asn)1; (GlcNAc)2 (Man)23 (Asn)1; (GlcNAc)2 (Man)24 (P)1 (Asn)1; (GlcNAc)2 (Man)31 (P)1 (Asn)1; (Gal)2 (GlcNAc)4 (LFuc)1 (Man)3 (Xyl)1 (Asn)1; (GlcNAc)4 (LFuc)1 (Man)3 (Xyl)1 (Asn)1; (Gal)1 (GlcNAc)3 (LFuc)1 (Man)3 (Asn)1; (Gal)1 (GlcNAc)2 (LFuc)1 (Man)3 (Asn)1; (Gal)1 (GlcNAc)2 (LFuc)2 (Man)3 (Asn)1

Name of this pathway: Various types of N-glycan biosynthesis - Ceratosolen solmsi marchali (fig wasp)
KEGG pathway csol00513
Class: Metabolism > Glycan biosynthesis and metabolism

## Related pathways
N-Glycan biosynthesis
